A KEGG organism pathway
Organism: Aeromicrobium yanjiei (Prokaryotes > Bacteria > Actinomycetota > Aeromicrobium)
Projected from a reference pathway through KEGG orthologs, so not all of it need apply to this organism.

## Reactions
  Carbamoyl phosphate => Carbamate. ATP + Carbamate <=> ADP + Carbamoyl phosphate (R01395, EC 2.7.2.2). Catalysed by carbamate kinase: arcC (GEV26_08465).
  Ammonia => L-Glutamine. ATP + L-Glutamate + Ammonia <=> ADP + Orthophosphate + L-Glutamine (R00253, EC 6.3.1.2). Catalysed by glutamine synthetase: glnA (GEV26_06285), glnA (GEV26_06555), GEV26_02390, GEV26_07515.
  L-Glutamate <=> Ammonia. L-Glutamate + NAD+ + H2O <=> 2-Oxoglutarate + Ammonia + NADH + H+ (R00243, EC 1.4.1.3). Catalysed by glutamate dehydrogenase (NAD(P)+): GEV26_03925.
  L-Glutamate <=> Ammonia. L-Glutamate + NADP+ + H2O <=> 2-Oxoglutarate + Ammonia + NADPH + H+ (R00248, EC 1.4.1.13, 1.4.1.3, 1.4.1.4). Catalysed by glutamate dehydrogenase (NAD(P)+): GEV26_03925; glutamate dehydrogenase (NADP+): GEV26_07500; glutamate synthase (NADPH) large chain: gltB (GEV26_07115); glutamate synthase (NADPH) small chain: gltD (GEV26_07120).
  L-Glutamine => L-Glutamate. 2 L-Glutamate + NADP+ <=> L-Glutamine + 2-Oxoglutarate + NADPH + H+ (R00114, EC 1.4.1.13). Catalysed by glutamate synthase (NADPH) large chain: gltB; glutamate synthase (NADPH) small chain: gltD.
  CO2 => HCO3-. HCO3- + H+ <=> CO2 + H2O (R10092, EC 4.2.1.1). Catalysed by carbonic anhydrase: GEV26_07320.
  2-Nitropropane => Nitrite. Ethylnitronate + Oxygen + Reduced FMN <=> Acetaldehyde + Nitrite + FMN + H2O (R00025, EC 1.13.12.16). Catalysed by nitronate monooxygenase: GEV26_04315.
  Formamide => Ammonia + Formate. Formamide + H2O <=> Formate + Ammonia (R00524, EC 3.5.1.49). Catalysed by formamidase: GEV26_10870.

Name of this pathway: Nitrogen metabolism - Aeromicrobium yanjiei
KEGG pathway aef00910
Class: Metabolism > Energy metabolism
